L-leucine biosynthesis in Burkholderia diffusa

Class: Amino-acid biosynthesis. Proteins placed by automatic annotation (unreviewed entries).

Sub-pathway: L-leucine from 3-methyl-2-oxobutanoate
Step 1 of 4: 2-isopropylmalate synthase (EC 2.3.3.13). Genes: leuA (BDI24065_00271, A0A6P2GYB6), leuA (BDI24065_03481, A0A6P2LNH7)
  3-methyl-2-oxobutanoate + acetyl-CoA + H2O = (2S)-2-isopropylmalate + CoA + H(+) [RHEA:21524]
Step 2 of 4: 3-isopropylmalate dehydratase (EC 4.2.1.33). Genes: leuC (BDI24065_05813, A0A6P2QDU3), leuD (BDI24065_05812, A0A6P2QL80)
  (2R,3S)-3-isopropylmalate = (2S)-2-isopropylmalate [RHEA:32287]
Step 3 of 4: 3-isopropylmalate dehydrogenase (EC 1.1.1.85). Genes: leuB (BDI24065_05811, A0A6P2QL59)
  (2R,3S)-3-isopropylmalate + NAD(+) = 4-methyl-2-oxopentanoate + CO2 + NADH [RHEA:32271]
Step 4 of 4: branched-chain-amino-acid transaminase (EC 2.6.1.42). Genes: ilvE (BDI24065_00071, A0A1B4BUS7)
  L-isoleucine + 2-oxoglutarate = (S)-3-methyl-2-oxopentanoate + L-glutamate [RHEA:24801]
  L-valine + 2-oxoglutarate = 3-methyl-2-oxobutanoate + L-glutamate [RHEA:24813]
  L-leucine + 2-oxoglutarate = 4-methyl-2-oxopentanoate + L-glutamate [RHEA:18321]
